Apoptosis induced DNA fragmentation

Organism: Sus scrofa
Source: Reactome R-SSC-140342; GO: apoptotic DNA fragmentation (GO:0006309)

Inferred computationally, by protein orthology, from the curated human pathway; names of forms and residue numbers follow that pathway's proteins.

Parent pathway: Apoptotic execution phase

Evidence (PubMed): 10318789, 10713148, 12748178, 15723341, 9422506

Steps, following the curated links (steps without a link are placed after those that make their inputs):

Reaction 1: Association of DFF40 with DFF45
Inputs: 2 DFFA + 2 DFFB
Outputs: DFFA:DFFB
Compartment: cytosol
Where:
  DFFA:DFFB = complex of 2 DFFA, 2 DFFB
Evidence (PubMed): 16204257, 9422506, 9108473
Leads to: step 2

Reaction 2: Association of DFF with alpha:beta importin
Inputs: importin-alpha:importin-beta + DFFA:DFFB
Outputs: DFF:associated with the importin-alpha:importin-beta complex
Compartment: cytosol
Where:
  importin-alpha:importin-beta = complex of I3L9F7, KPNB1
  DFF:associated with the importin-alpha:importin-beta complex = complex of importin-alpha:importin-beta, DFFA:DFFB
Evidence (PubMed): 17938174
Leads to: step 3

Reaction 3: Translocation of DFF to the nucleus
Inputs: DFF:associated with the importin-alpha:importin-beta complex [cytosol]
Outputs: DFF:associated with the importin-alpha:importin-beta complex [nucleoplasm]
Evidence (PubMed): 17938174
Leads to: step 4

Reaction 4: DFF dissociates from importin-alpha:importin-beta
Inputs: DFF:associated with the importin-alpha:importin-beta complex
Outputs: DFFA:DFFB + importin-alpha:importin-beta complex
Compartment: nucleoplasm
Where:
  importin-alpha:importin-beta complex = complex of I3L9F7, KPNB1
Evidence (PubMed): 17938174
Leads to: step 5

Reaction 5: Caspase 3-mediated cleavage of DFF45 (117)
Inputs: DFFA:DFFB
Outputs: Caspase cleaved DFFA (117)
Compartment: nucleoplasm
Enzyme or catalyst: active caspase-3, cysteine-type endopeptidase activity (EC 3.4.22.-)
Where:
  Caspase cleaved DFFA (117) = complex of 2 DFFB, 2 DFFA(118-331), 2 DFFA(1-117)
  active caspase-3 = complex of 2 CASP3(29-175):CASP3(176-277)
  CASP3(29-175):CASP3(176-277) = complex of CASP3(176-277), CASP3(29-175)
Evidence (PubMed): 9422506, 9108473
Leads to: step 6

Reaction 6: Cleavage of DFF45 (224) by caspase-3
Inputs: Caspase cleaved DFFA (117)
Outputs: caspase-3-cleaved DFFA (117,224):DFFB complex
Compartment: nucleoplasm
Enzyme or catalyst: active caspase-3, cysteine-type endopeptidase activity (EC 3.4.22.-)
Where:
  caspase-3-cleaved DFFA (117,224):DFFB complex = complex of 2 DFFA(118-224), 2 DFFA(225-331), 2 DFFB, 2 DFFA(1-117)
Evidence (PubMed): 9108473
Leads to: step 7

Reaction 7: Cleaved fragments of DFF45 dissociate from DFF40
Inputs: caspase-3-cleaved DFFA (117,224):DFFB complex
Outputs: 2 DFFA(118-224) + 2 DFFA(225-331) + 2 DFFB + 2 DFFA(1-117)
Compartment: nucleoplasm
Evidence (PubMed): 9108473
Leads to: step 8

Reaction 8: Homodimerization of DFF40
Inputs: 2 DFFB
Outputs: DFF40 homodimer
Compartment: nucleoplasm
Where:
  DFF40 homodimer = complex of 2 DFFB
Evidence (PubMed): 10318789, 12748178, 15149602
Leads to: step 9

Reaction 9: Association of DFF40 with chromatin
Inputs: Histone H1 bound chromatin DNA + DFF40 homodimer/homooligomer
Outputs: DFF40 associated with chromatin
Compartment: nucleoplasm
Where:
  Histone H1 bound chromatin DNA = complex of DNA, H1-0
  DFF40 homodimer/homooligomer = any of DFF40 homodimer, DFF40 homooligomer
  DFF40 associated with chromatin = complex of Histone H1 bound chromatin DNA, DFF40 homodimer/homooligomer
Evidence (PubMed): 10318789, 15572351, 15910001
Leads to: step 10

Reaction 10: Cleavage of DNA by DFF40
Inputs: DFF40 associated with chromatin
Outputs: DFF cleaved DNA + DFF40 homodimer/homooligomer
Compartment: nucleoplasm
Enzyme or catalyst: DFF40 associated with chromatin, DNA nuclease activity (active unit: DFF40 homodimer)
Positive regulators: HMGB1/HMGB2- bound chromatin
Where:
  DFF cleaved DNA = complex of H1-0, DFF cleaved DNA fragments
  HMGB1/HMGB2- bound chromatin = complex of DNA, HMGB1/HMGB2
  HMGB1/HMGB2 = any of HMGB1, Homologues of HMGB2
  Homologues of HMGB2 = any of HMGB2
Evidence (PubMed): 10713148, 18283539

Reaction 11: Association of HMGB1/HMGB2 with chromatin
Inputs: DNA + HMGB1/HMGB2
Outputs: HMGB1/HMGB2- bound chromatin
Compartment: nucleoplasm
Evidence (PubMed): 9784391, 9671700, 18239742

Reaction 12: Translocation of caspase-3 to the nucleus
Inputs: Caspase-3 [cytosol]
Outputs: active caspase-3 [nucleoplasm]
Where:
  Caspase-3 = complex of 2 CASP3(29-175):CASP3(176-277)
Evidence (PubMed): 15569692
Follows, from another pathway: Activation of caspase-3 (in Ligand-independent caspase activation via DCC); Cleavage of Procaspase-3 by the apoptosome (in Activation of caspases through apoptosome-mediated cleavage)

Participating genes (8): CASP3, DFFA, DFFB, H1-0, HMGB1, HMGB2, I3L9F7, KPNB1